Pathway: Fructose and mannose metabolism - Halorhodospira halochloris
KEGG pathway hhk00051
Organism: Halorhodospira halochloris (Prokaryotes > Bacteria > other Gammaproteobacteria > Halorhodospira)
Projected from a reference pathway through KEGG orthologs, so not all of it need apply to this organism.
Class: Metabolism > Carbohydrate metabolism

## Reactions
D-Mannose 6-phosphate <=> D-Mannose 1-phosphate (R01818, EC 5.4.2.8). Catalysed by phosphomannomutase / phosphoglucomutase: algC (HH1059_01600).
D-Fructose 6-phosphate => D-Fructose 1,6-bisphosphate. ATP + D-Fructose 6-phosphate <=> ADP + D-Fructose 1,6-bisphosphate (R00756, EC 2.7.1.11). Catalysed by ATP-dependent phosphofructokinase / diphosphate-dependent phosphofructokinase: pfp (HH1059_01430).
D-Fructose 1,6-bisphosphate => D-Fructose 6-phosphate. D-Fructose 1,6-bisphosphate + H2O <=> D-Fructose 6-phosphate + Orthophosphate (R00762, EC 3.1.3.11). Catalysed by fructose-1,6-bisphosphatase I: fbp (HH1059_01420).
D-Fructose 6-phosphate <=> D-Fructose 1,6-bisphosphate. Diphosphate + D-Fructose 6-phosphate <=> Orthophosphate + D-Fructose 1,6-bisphosphate (R00764, EC 2.7.1.90). Catalysed by ATP-dependent phosphofructokinase / diphosphate-dependent phosphofructokinase: pfp.
D-Fructose 1,6-bisphosphate <=> D-Glyceraldehyde 3-phosphate. D-Fructose 1,6-bisphosphate <=> Glycerone phosphate + D-Glyceraldehyde 3-phosphate (R01068, EC 4.1.2.13). Catalysed by fructose-bisphosphate aldolase, class II: HH1059_24600.
D-Glyceraldehyde 3-phosphate <=> Glycerone phosphate (R01015, EC 5.3.1.1). Catalysed by triosephosphate isomerase (TIM): tpiA (HH1059_10610).
D-Fructose 1-phosphate <=> Glycerone phosphate + D-Glyceraldehyde (R02568, EC 4.1.2.13). Catalysed by fructose-bisphosphate aldolase, class II: HH1059_24600.
D-Mannose => D-Mannose 6-phosphate. Protein N(pi)-phospho-L-histidine + D-Mannose <=> Protein histidine + D-Mannose 6-phosphate (R02630, EC 2.7.1.191). Catalysed by mannose PTS system EIIA component: HH1059_18630.
